tRNA modification in Nakamurella multipartita DSM 44233

Genome GCF_000024365.1 (Actinomycetota); 28 of 67 orthologous groups present.

- DusA, tRNA-dihydrouridine synthase (COG0042; EC 1.3.1.91): NAMU_RS24660 (WP_015750055.1, 398 aa)
  (1) 5,6-dihydrouridine(20) in tRNA + NADP(+) = uridine(20) in tRNA + NADPH + H(+). (2) 5,6-dihydrouridine(20) in tRNA + NAD(+) = uridine(20) in tRNA + NADH + H(+)
- MiaA, tRNA A37 N6-isopentenylltransferase MiaA (COG0324; EC 2.5.1.75): NAMU_RS19715 (WP_015749101.1, 304 aa)
  adenosine(37) in tRNA + dimethylallyl diphosphate = N(6)-dimethylallyladenosine(37) in tRNA + diphosphate
- MiaB, tRNA A37 methylthiotransferase MiaB (COG0621; EC 2.8.4.3): NAMU_RS13860 (WP_015748031.1, 485 aa), NAMU_RS19730 (WP_041369185.1, 512 aa)
  N(6)-dimethylallyladenosine(37) in tRNA + (sulfur carrier)-SH + AH2 + 2 S-adenosyl-L-methionine = 2-methylsulfanyl-N(6)-dimethylallyladenosine(37) in tRNA + (sulfur carrier)-H + 5'-deoxyadenosine + L-methionine + A + S-adenosyl-L-homocysteine + 2 H(+)
- TsaB, tRNA A37 threonylcarbamoyladenosine modification protein TsaB (COG1214): NAMU_RS06005 (WP_015746522.1, 248 aa)
- TsaC, tRNA A37 threonylcarbamoyladenosine synthetase subunit TsaC/SUA5/YrdC (COG0009; EC 2.7.7.87): NAMU_RS10465 (WP_015747373.1, 216 aa)
  L-threonine + hydrogencarbonate + ATP = L-threonylcarbamoyladenylate + diphosphate + H2O
- TsaD, tRNA A37 threonylcarbamoyltransferase TsaD (COG0533; EC 2.3.1.234): NAMU_RS06015 (WP_015746524.1, 354 aa)
  L-threonylcarbamoyladenylate + adenosine(37) in tRNA = N(6)-L-threonylcarbamoyladenosine(37) in tRNA + AMP + H(+)
- TsaE, tRNA A37 threonylcarbamoyladenosine biosynthesis protein TsaE (COG0802): NAMU_RS05950 (WP_015746513.1, 158 aa)
- TcdA, tRNA A37 threonylcarbamoyladenosine dehydratase (COG1179): NAMU_RS25990 (WP_015750314.1, 730 aa)
- TrmB, tRNA G46 N7-methylase TrmB (COG0220; EC 2.1.1.33): NAMU_RS26415 (WP_015750396.1, 234 aa)
  guanosine(46) in tRNA + S-adenosyl-L-methionine = N(7)-methylguanosine(46) in tRNA + S-adenosyl-L-homocysteine
- TrmD, tRNA G37 N-methylase TrmD (COG0336; EC 2.1.1.228): NAMU_RS15475 (WP_015748334.1, 229 aa)
  guanosine(37) in tRNA + S-adenosyl-L-methionine = N(1)-methylguanosine(37) in tRNA + S-adenosyl-L-homocysteine + H(+)
- MnmA, tRNA U34 2-thiouridine synthase MnmA/TrmU, contains the PP-loop ATPase domain (COG0482; EC 2.8.1.13): NAMU_RS07210 (WP_015746752.1, 368 aa)
  S-sulfanyl-L-cysteinyl-[protein] + uridine(34) in tRNA + AH2 + ATP = 2-thiouridine(34) in tRNA + L-cysteinyl-[protein] + A + AMP + diphosphate + H(+)
- PcnB, tRNA nucleotidyltransferase/poly(A) polymerase (COG0617; EC 2.7.7.72): NAMU_RS26765 (WP_245544845.1, 492 aa)
  a tRNA precursor + 2 CTP + ATP = a tRNA with a 3' CCA end + 3 diphosphate
- QueD, 6-pyruvoyl-tetrahydropterin synthase (COG0720; EC 4.1.2.50): NAMU_RS01570 (WP_012814221.1, 135 aa)
  7,8-dihydroneopterin 3'-triphosphate + H2O = 6-carboxy-5,6,7,8-tetrahydropterin + triphosphate + acetaldehyde + 2 H(+)
- Gcd14, tRNA A58 N-methylase Trm61 (COG2519; EC 2.1.1.220): NAMU_RS14685 (WP_281023763.1, 245 aa)
  adenosine(58) in tRNA + S-adenosyl-L-methionine = N(1)-methyladenosine(58) in tRNA + S-adenosyl-L-homocysteine + H(+)
- SpoU, tRNA G18 (ribose-2'-O)-methylase SpoU (COG0566; EC 2.1.1.34): NAMU_RS20540 (WP_015749255.1, 271 aa), NAMU_RS22815 (WP_015749702.1, 172 aa), NAMU_RS23375 (WP_015749808.1, 268 aa), NAMU_RS24420 (WP_015750007.1, 326 aa), NAMU_RS25575 (WP_041371640.1, 220 aa)
  guanosine(18) in tRNA + S-adenosyl-L-methionine = 2'-O-methylguanosine(18) in tRNA + S-adenosyl-L-homocysteine + H(+)
- TadA, tRNA(Arg) A34 adenosine deaminase TadA (COG0590; EC 3.5.4.33): NAMU_RS02650 (WP_015745869.1, 159 aa), NAMU_RS05775 (WP_015746479.1, 164 aa), NAMU_RS07165 (WP_015746743.1, 153 aa)
  adenosine(34) in tRNA + H2O + H(+) = inosine(34) in tRNA + NH4(+)
- RluF, tRNA(Tyr)-35 pseudouridylate synthase RluF (COG1187): NAMU_RS20070 (WP_015749169.1, 249 aa)
- Tgt, Queuine/archaeosine tRNA-ribosyltransferase (COG0343; EC 2.4.2.29): NAMU_RS02785 (WP_015745893.1, 424 aa)
  7-aminomethyl-7-carbaguanine + guanosine(34) in tRNA = 7-aminomethyl-7-carbaguanosine(34) in tRNA + guanine
- TilS, tRNA(Ile)-lysidine synthase TilS/MesJ or tRNA-C32 2-thiocytidine synthase TtcA (COG0037; EC 6.3.4.19;EC 2.8.1.-): NAMU_RS04230 (WP_015746173.1, 334 aa)
  cytidine(34) in tRNA(Ile2) + L-lysine + ATP = lysidine(34) in tRNA(Ile2) + AMP + diphosphate + H(+)
- Trm4, tRNA-C34 or C48 C5-methylase Trm4/Trm9 (COG0144; EC:2.1.1.229;EC 2.1.1.-): NAMU_RS20605 (WP_015749269.1, 494 aa)
  5-(carboxymethyl)uridine(34) in tRNA + S-adenosyl-L-methionine = 5-(2-methoxy-2-oxoethyl)uridine(34) in tRNA + S-adenosyl-L-homocysteine
- TrmA, tRNA/tmRNA/rRNA uracil-C5-methylase, TrmA/RlmC/RlmD family (COG2265; EC 2.1.1.35;EC 2.1.1.189;EC 2.1.1.190): NAMU_RS18575 (WP_015748879.1, 433 aa)
  uridine(54) in tRNA + S-adenosyl-L-methionine = 5-methyluridine(54) in tRNA + S-adenosyl-L-homocysteine + H(+); uridine(747) in 23S rRNA + S-adenosyl-L-methionine = 5-methyluridine(747) in 23S rRNA + S-adenosyl-L-homocysteine + H(+); uridine(1939) in 23S rRNA + S-adenosyl-L-methionine = 5-methyluridine(1939) in 23S rRNA + S-adenosyl-L-homocysteine + H(+)
- Dcm, tRNA-C38 C5-methylase DNMT2/TRDMT1 (COG0270; EC 2.1.1.204): NAMU_RS27225 (WP_015747251.1, 467 aa)
  cytidine(38) in tRNA + S-adenosyl-L-methionine = 5-methylcytidine(38) in tRNA + S-adenosyl-L-homocysteine + H(+)
- CmoB, tRNA-U34 carboxymethyltransferase CmoB (COG0500; EC 2.5.1.-): NAMU_RS12935 (WP_015747841.1, 380 aa)
- CmoM, tRNA-U34 5-carboxymethoxyuridine methylase CmoM (COG2227; EC:2.1.1.-): NAMU_RS02635 (WP_015745867.1, 221 aa), NAMU_RS03690 (WP_217180737.1, 295 aa), NAMU_RS04705 (WP_015746267.1, 468 aa), NAMU_RS18920 (WP_052308215.1, 224 aa), NAMU_RS19500 (WP_015749058.1, 262 aa), NAMU_RS21670 (WP_217180560.1, 206 aa), NAMU_RS21835 (WP_015749510.1, 236 aa), NAMU_RS26115 (WP_015750340.1, 219 aa)
- TapT, tRNA-U47 aminocarboxypropyltransferase TapT (COG1187; EC:2.5.1.25): NAMU_RS20070 (WP_015749169.1, 249 aa)
  a uridine in tRNA + S-adenosyl-L-methionine = a 3-[(3S)-3-amino-3-carboxypropyl]uridine in tRNA + S-methyl-5'-thioadenosine + H(+)
- TrmR, tRNA 5-hydroxyU34 O-methylase TrmR/YrrM (COG4122; EC 2.1.1.-): NAMU_RS10710 (WP_015747425.1, 207 aa)
- TruA, tRNA-U38,U39,U40 pseudouridine synthase TruA (COG0101; EC 5.4.99.12): NAMU_RS05860 (WP_015746495.1, 305 aa)
  uridine(38/39/40) in tRNA = pseudouridine(38/39/40) in tRNA
- TruB, tRNA-U55 pseudouridine synthase TruB (COG0130; EC 5.4.99.25): NAMU_RS11000 (WP_015747482.1, 323 aa)
  uridine(55) in tRNA = pseudouridine(55) in tRNA
Not found in this genome: MiaE (COG4445), Bud32 (COG3642), Pcc1 (COG2892), Trm11 (COG1041), MnmC (COG4121), MnmE (COG0486), MnmG (COG0445), QueA (COG0809), QueC (COG0603), QueE (COG0602), QueFC (COG0780), QueG (COG1600), CCA1 (COG1746), Cgi121 (COG1617), Pus10 (COG1258), SEN2 (COG1676), SelU (COG2603), Tan1 (COG1818), Thg1 (COG4021), TiaS (COG1571), TmcA (COG1444), TmcAL (COG1323), Trl1 (COG5324), Trm5 (COG2520), Trm7 (COG0293), TrmFO (COG1206), TrmJ (COG0565), TrmK (COG2384), TrmL (COG0219), TrmN6 (COG4123), TrmO (COG1720), TrmY (COG1901), Trm1 (COG1867), Trm10 (COG2419), Trm14 (COG0116), TruD (COG0585), Tyw1 (COG0731), Tyw3 (COG1590),  (COG2117)
